Ethanolamine degradation in Mycobacterium simiae

Class: Amine and polyamine degradation. Proteins placed by automatic annotation (unreviewed entries).

Member: ethanolamine ammonia-lyase (EC 4.3.1.7). Genes: eutB (B5M45_12870, A0A1X0Y7Q6), eutC (B5M45_12875, A0A1X0Y7W2)
  ethanolamine = acetaldehyde + NH4(+) [RHEA:15313]
